Inorganic Ion Transport and Metabolism in Herbaspirillum hiltneri N3
Subsystem of EMBL GEMs Herbaspirillum hiltneri N3, a genome-scale metabolic model of Herbaspirillum hiltneri N3. It holds 33 reactions and 31 genes.
The model file names no subsystems; reactions are grouped by the subsystem or pathway that their identifiers have in BiGG, VMH, KEGG or MetaCyc, so a group may be only a fragment of its pathway.

1. Arsenate reductase (ASR), EC 1.20.4.1
   Arsenate + 2 Reduced glutathione → Arsenite + Oxidized glutathione + H2O  (cytosol)

2. Chloride transport out via proton antiport (2:1) (periplasm) (CLt3_2pp)
   H+ [cytosol] + 2 Chloride [periplasm] → 2 Chloride [cytosol] + H+ [periplasm]
   Genes: WP_053198715.1 or WP_053199131.1

3. Cobalt transport in via permease (no H+) (COBALT2tpp)
   Co2+ [periplasm] → Co2+ [cytosol]
   Genes: WP_053194879.1

4. Cuprous Oxidase (Cu+1) (CU1Opp), EC 1.16.3
   4 Cu+ + 4 H+ + O2 → 4 Cu2+ + 2 H2O  (periplasm)
   Genes: WP_053195607.1

5. Copper transport in via permease (no H+) (CU2tpp)
   Cu2+ [periplasm] → Cu2+ [cytosol]

6. Cyanide sulfurtransferase (periplasmic) (CYANSTpp), EC 2.8.1.1
   Hydrogen cyanide + Thiosulfate → H+ + Sulfite + Thiocyanate  (periplasm)
   Genes: WP_053200796.1

7. FMNH2-dependent monooxygenase (FDMO), EC 1.14.14.5
   Reduced FMN + Isethionic acid + O2 → FMN + Glycolaldehyde + H+ + H2O + Sulfite  (cytosol)
   Genes: WP_053198517.1

8. FMNH2-dependent monooxygenase (methanesulfonate) (FDMO2), EC 1.14.14.5
   Reduced FMN + Methanesulfonate + O2 → Formaldehyde + FMN + H+ + H2O + Sulfite  (cytosol)
   Genes: WP_053198517.1

9. FMNH2-dependent monooxygenase (ethanesulfonate) (FDMO3)
   Ethanesulfonate + Reduced FMN + O2 → Acetaldehyde + FMN + H+ + H2O + Sulfite  (cytosol)
   Genes: WP_053198517.1

10. FMNH2-dependent monooxygenase (butanesulfonate) (FDMO4), EC 1.14.14.5
   Butanesulfonate + Reduced FMN + O2 → Butanal + FMN + H+ + H2O + Sulfite  (cytosol)
   Genes: WP_053198517.1

11. FMNH2-dependent monooxygenase (sulfoacetate) (FDMO6)
   Reduced FMN + O2 + Sulfoacetate → FMN + Glyoxylate + H+ + H2O + Sulfite  (cytosol)
   Genes: WP_053198517.1

12. Iron (II) transport via ABC system (periplasm) (FE2abcpp)
   ATP [cytosol] + H2O [cytosol] + Fe2+ [periplasm] → ADP [cytosol] + Fe2+ [cytosol] + H+ [cytosol] + Phosphate [cytosol]
   Genes: WP_053199041.1

13. Fe-enterobactin transport via ABC system (periplasm) (FEENTERabcpp), EC 3.6.3.34
   ATP [cytosol] + H2O [cytosol] + Fe-enterobactin [periplasm] → ADP [cytosol] + Fe-enterobactin [cytosol] + H+ [cytosol] + Phosphate [cytosol]

14. Fe-enterobactin reduction (Fe(III)-unloading) (FEENTERR1)
   FADH2 + 2 Fe-enterobactin → 2 Enterochelin + FAD + 2 Fe2+ + 2 H+  (cytosol)

15. Enterochelin transport (secretion periplasm) (FEENTERtex)
   Enterochelin [periplasm] + H+ [periplasm] → H+ [cytosol] + Enterochelin [extracellular space]
   Genes: WP_053195002.1 or WP_053195468.1

16. Ferroxidase (FEROpp), EC 1.16.3.1
   4 Fe2+ + 4 H+ + O2 → 4 Fe3+ + 2 H2O  (periplasm)
   Genes: WP_053195607.1

17. Iron (III) transport via ABC system (periplasm to cytoplasm) (FE3abcpp), EC 3.6.3.30
   ATP [cytosol] + H2O [cytosol] + Fe3+ [periplasm] → ADP [cytosol] + Fe3+ [cytosol] + H+ [cytosol] + Phosphate [cytosol]
   Genes: WP_053196591.1 and WP_053196595.1 and WP_053201543.1

18. Magnesium (+2) transport in via diffusion (MG2tpp)
   Magnesium [periplasm] → Magnesium [cytosol]
   Genes: WP_053194879.1

19. Magnesium (Mg+2) ABC transporter (ubtake, periplasm) (MG2uabcpp), EC 3.6.3.2
   ATP [cytosol] + H2O [cytosol] + Magnesium [periplasm] → ADP [cytosol] + H+ [cytosol] + Magnesium [cytosol] + Phosphate [cytosol]
   Genes: WP_053199788.1 or WP_083457848.1

20. Molybdate transport via ABC system (periplasm) (MOBDabcpp), EC 3.6.3.29
   ATP [cytosol] + H2O [cytosol] + Molybdate [periplasm] → ADP [cytosol] + H+ [cytosol] + Molybdate [cytosol] + Phosphate [cytosol]
   Genes: WP_053198493.1 and WP_053198495.1 and WP_053198498.1 and WP_053201648.1

21. Sodium transport out via proton antiport (cytoplasm to periplasm) (NAt3pp)
   Sodium [cytosol] + H+ [periplasm] → H+ [cytosol] + Sodium [periplasm]
   Genes: WP_083458328.1

22. Ammonia reversible transport (periplasm) (NH4tpp)
   Ammonium [periplasm] ⇌ Ammonium [cytosol]
   Genes: WP_053200865.1 (can also be spontaneous)

23. Nickel (+2) transport in via permease (no H+) (NI2tpp)
   Nickel [periplasm] → Nickel [cytosol]
   Genes: WP_053194879.1

24. Nickel transport via ABC system (uptake, periplasm) (NI2uabcpp), EC 3.6.3.24
   ATP [cytosol] + H2O [cytosol] + Nickel [periplasm] → ADP [cytosol] + H+ [cytosol] + Nickel [cytosol] + Phosphate [cytosol]
   Genes: WP_053199788.1 or WP_083457848.1

25. NO transport (diffusion) (NOtpp)
   Nitric oxide [periplasm] ⇌ Nitric oxide [cytosol]
   Genes: none (spontaneous)

26. O2 transport via diffusion (periplasm) (O2tpp)
   O2 [periplasm] ⇌ O2 [cytosol]
   Genes: none (spontaneous)

27. Phosphate reversible transport via symport (periplasm) (PIt2rpp)
   H+ [periplasm] + Phosphate [periplasm] ⇌ H+ [cytosol] + Phosphate [cytosol]
   Genes: WP_053197229.1

28. Phosphate transport via ABC system (uptake, periplasm) (PIuabcpp), EC 3.6.3.27
   ATP [cytosol] + H2O [cytosol] + Phosphate [periplasm] → ADP [cytosol] + H+ [cytosol] + 2 Phosphate [cytosol]
   Genes: WP_053195468.1 and WP_053195469.1 and WP_053195470.1 and WP_053195471.1

29. Sulfate transport via ABC system (periplasm) (SULabcpp), EC 3.6.3.25
   ATP [cytosol] + H2O [cytosol] + Sulfate [periplasm] → ADP [cytosol] + H+ [cytosol] + Phosphate [cytosol] + Sulfate [cytosol]
   Genes: WP_053198493.1 and WP_053198495.1 and WP_053198498.1 and WP_053201648.1

30. Thiosulfate transport via ABC system (periplasm) (TSULabcpp), EC 3.6.3.25
   ATP [cytosol] + H2O [cytosol] + Thiosulfate [periplasm] → ADP [cytosol] + H+ [cytosol] + Phosphate [cytosol] + Thiosulfate [cytosol]
   Genes: WP_053198493.1 and WP_053198495.1 and WP_053198498.1 and WP_053201648.1

31. Potassium ABC transporter (periplasm) (Kabcpp), EC 3.6.3.12
   ATP [cytosol] + H2O [cytosol] + Potassium [periplasm] → ADP [cytosol] + H+ [cytosol] + Potassium [cytosol] + Phosphate [cytosol]
   Genes: WP_053195663.1 and WP_053195664.1 and WP_053195665.1

32. Potassium transport out via proton antiport (periplasm) (Kt3pp)
   Potassium [cytosol] + H+ [periplasm] → H+ [cytosol] + Potassium [periplasm]
   Genes: WP_053195049.1 or WP_053200304.1 or WP_053200611.1 or WP_083458328.1

33. Potassium transport in via proton symport (periplasm) (Kt2pp)
   H+ [periplasm] + Potassium [periplasm] → H+ [cytosol] + Potassium [cytosol]
   Genes: WP_053200893.1